Organism: Cucumis sativus
Source: MapMan bin assignment (MapMan store resource 536)

Scaffold component FRIGIDA (1):
csav3_4g029810

FLC-binding component SUF4 (1):
csav3_6g052770

Component FES1 (3):
csav3_1g003050, csav3_6g041740, csav3_6g050300

Component FLX (2):
csav3_1g036640, csav3_4g032790

MapMan bin: Plant reproduction > flowering > flowering modulation > FRI-C transcription effector complex
Identifier: 28.1.3.4
Parent bin: Plant reproduction > flowering > flowering modulation
Child terms with annotated genes: Plant reproduction > flowering > flowering modulation > FRI-C transcription effector complex > scaffold component FRIGIDA (1); Plant reproduction > flowering > flowering modulation > FRI-C transcription effector complex > FLC-binding component SUF4 (1); Plant reproduction > flowering > flowering modulation > FRI-C transcription effector complex > component FES1 (3); Plant reproduction > flowering > flowering modulation > FRI-C transcription effector complex > component FLX (2)
